L-isoleucine biosynthesis in Allolucifera butyrica

Class: Amino-acid biosynthesis. Proteins placed by automatic annotation (unreviewed entries).

Sub-pathway: 2-oxobutanoate from L-threonine
Step 1 of 1: threonine ammonia-lyase (EC 4.3.1.19). Genes: LUCI_1793 (A0A498R6P5), LUCI_2592 (A0A498RDS6)
  L-threonine = 2-oxobutanoate + NH4(+) [RHEA:22108]

Sub-pathway: L-isoleucine from 2-oxobutanoate
Step 1 of 4: acetolactate synthase (EC 2.2.1.6). Genes: LUCI_2126 (A0A498R2M7), LUCI_2884 (A0A498R8V3), LUCI_2132 (A0A498R9E8), LUCI_2883 (A0A498REL0)
  2 pyruvate + H(+) = (2S)-2-acetolactate + CO2 [RHEA:25249]
Step 2 of 4: ketol-acid reductoisomerase (NADP(+)) (EC 1.1.1.86); ketol-acid reductoisomerase [NAD(P)(+)] (EC 1.1.1.383). Genes: ilvC (LUCI_2127, A0A498R7K7)
  (2R)-2,3-dihydroxy-3-methylbutanoate + NADP(+) = (2S)-2-acetolactate + NADPH + H(+) [RHEA:22068]
  (2R,3R)-2,3-dihydroxy-3-methylpentanoate + NADP(+) = (S)-2-ethyl-2-hydroxy-3-oxobutanoate + NADPH + H(+) [RHEA:13493]
Step 3 of 4: dihydroxy-acid dehydratase (EC 4.2.1.9). Genes: ilvD (LUCI_1518, A0A498R613)
  (2R,3R)-2,3-dihydroxy-3-methylpentanoate = (S)-3-methyl-2-oxopentanoate + H2O [RHEA:27694]
  (2R)-2,3-dihydroxy-3-methylbutanoate = 3-methyl-2-oxobutanoate + H2O [RHEA:24809]
Step 4 of 4: branched-chain-amino-acid transaminase (EC 2.6.1.42). Genes: LUCI_0091 (A0A498R153)
  L-leucine + 2-oxoglutarate = 4-methyl-2-oxopentanoate + L-glutamate [RHEA:18321]
  L-isoleucine + 2-oxoglutarate = (S)-3-methyl-2-oxopentanoate + L-glutamate [RHEA:24801]
  L-valine + 2-oxoglutarate = 3-methyl-2-oxobutanoate + L-glutamate [RHEA:24813]
Step 4 of 4: branched-chain-amino-acid transaminase (EC 2.6.1.42). Genes: ilvE (LUCI_1108, A0A498R501)
  L-valine + 2-oxoglutarate = 3-methyl-2-oxobutanoate + L-glutamate [RHEA:24813]
  L-leucine + 2-oxoglutarate = 4-methyl-2-oxopentanoate + L-glutamate [RHEA:18321]
  L-isoleucine + 2-oxoglutarate = (S)-3-methyl-2-oxopentanoate + L-glutamate [RHEA:24801]
